Galactose metabolism in Mycobacterium pseudokansasii

Class: Carbohydrate metabolism. Proteins placed by automatic annotation (unreviewed entries).

Member: galactokinase (EC 2.7.1.6). Genes: galK (LAUMK142_00830, A0A498QKN7)
  alpha-D-galactose + ATP = alpha-D-galactose 1-phosphate + ADP + H(+) [RHEA:13553]
Member: UDP-glucose--hexose-1-phosphate uridylyltransferase (EC 2.7.7.12). Genes: galT (LAUMK142_00829, A0A498QNK9)
  alpha-D-galactose 1-phosphate + UDP-alpha-D-glucose = alpha-D-glucose 1-phosphate + UDP-alpha-D-galactose [RHEA:13989]
